Organism: Rothia dentocariosa. Proteins placed by automatic annotation (unreviewed entries).

Sub-pathway: 4-amino-2-methyl-5-diphosphomethylpyrimidine from 5-amino-1-(5-phospho-D-ribosyl)imidazole
Step 2 of 3: hydroxymethylpyrimidine kinase (EC 2.7.1.49); phosphooxymethylpyrimidine kinase (EC 2.7.4.7). Genes: thiD (CRM92_01220, A0A2A8D6X8)
  4-amino-5-hydroxymethyl-2-methylpyrimidine + ATP = 4-amino-2-methyl-5-(phosphooxymethyl)pyrimidine + ADP + H(+) [RHEA:23096]
  4-amino-2-methyl-5-(phosphooxymethyl)pyrimidine + ATP = 4-amino-2-methyl-5-(diphosphooxymethyl)pyrimidine + ADP [RHEA:19893]

Sub-pathway: thiamine diphosphate from thiamine phosphate
Step 1 of 1: thiamine-phosphate kinase (EC 2.7.4.16). Genes: thiL (CRM92_02610, A0A2A8D7T6)
  thiamine phosphate + ATP = thiamine diphosphate + ADP [RHEA:15913]

Not placed at a step:
Member: glycine oxidase (EC 1.4.3.19). Genes: thiO (CRM92_05520, A0A2A8D5B2)
  glycine + O2 + H2O = glyoxylate + H2O2 + NH4(+) [RHEA:11532]
Member: thiazole synthase (EC 2.8.1.10). Genes: thiG (CRM92_05510, A0A2A8D6C0)
  [ThiS sulfur-carrier protein]-C-terminal-Gly-aminoethanethioate + 2-iminoacetate + 1-deoxy-D-xylulose 5-phosphate = [ThiS sulfur-carrier protein]-C-terminal Gly-Gly + 2-[(2R,5Z)-2-carboxy-4-methylthiazol-5(2H)-ylidene]ethyl phosphate + 2 H2O + H(+) [RHEA:26297]

Pathway: thiamine diphosphate biosynthesis (cofactor biosynthesis) in Rothia dentocariosa.
